L-valine biosynthesis in Lachnospira multipara

Class: Amino-acid biosynthesis. Proteins placed by automatic annotation (unreviewed entries).

Sub-pathway: L-valine from pyruvate
Step 1 of 4: acetolactate synthase (EC 2.2.1.6). Genes: SAMN05216537_10897 (A0A1H5UT72), SAMN05216537_11110 (A0A1H5VFW7)
  2 pyruvate + H(+) = (2S)-2-acetolactate + CO2 [RHEA:25249]
Step 2 of 4: ketol-acid reductoisomerase (NADP(+)) (EC 1.1.1.86); ketol-acid reductoisomerase [NAD(P)(+)] (EC 1.1.1.383). Genes: ilvC (SAMN05216537_10775, A0A1H5UIG8)
  (2R)-2,3-dihydroxy-3-methylbutanoate + NADP(+) = (2S)-2-acetolactate + NADPH + H(+) [RHEA:22068]
  (2R,3R)-2,3-dihydroxy-3-methylpentanoate + NADP(+) = (S)-2-ethyl-2-hydroxy-3-oxobutanoate + NADPH + H(+) [RHEA:13493]
Step 3 of 4: dihydroxy-acid dehydratase (EC 4.2.1.9). Genes: ilvD (SAMN05216537_10898, A0A1H5UT31)
  (2R)-2,3-dihydroxy-3-methylbutanoate = 3-methyl-2-oxobutanoate + H2O [RHEA:24809]
  (2R,3R)-2,3-dihydroxy-3-methylpentanoate = (S)-3-methyl-2-oxopentanoate + H2O [RHEA:27694]
Step 4 of 4: branched-chain-amino-acid transaminase (EC 2.6.1.42). Genes: SAMN05216537_10359 (A0A1H5SQ08)
  L-isoleucine + 2-oxoglutarate = (S)-3-methyl-2-oxopentanoate + L-glutamate [RHEA:24801]
  L-valine + 2-oxoglutarate = 3-methyl-2-oxobutanoate + L-glutamate [RHEA:24813]
  L-leucine + 2-oxoglutarate = 4-methyl-2-oxopentanoate + L-glutamate [RHEA:18321]
